Folate Metabolism in Flavihumibacter solisilvae 3 3
Subsystem of EMBL GEMs Flavihumibacter solisilvae 3 3, a genome-scale metabolic model of Flavihumibacter solisilvae 3 3. It holds 11 reactions and 12 genes.
The model file names no subsystems; reactions are grouped by the subsystem or pathway that their identifiers have in BiGG, VMH, KEGG or MetaCyc, so a group may be only a fragment of its pathway.

- 2-Amino-4-hydroxy-6-(erythro-1,2,3-trihydroxypropyl)dihydropteridine triphosphate + 3 H2O -> Dihydroneopterin + 2 H+ + 3 Phosphate in the cytosol. Alkaline phosphatase  Dihydroneopterin (EC 3.1.3.1), encoded by WP_072039009.1.
- 7,8-Dihydrofolate + NADP+ <-> NADPH + Folate in the cytosol. Dihydrofolate reductase, encoded by WP_039142415.1.
- Glycolaldehyde + H2O + NAD+ -> Glycolate + 2 H+ + NADH in the cytosol. Glycolaldehyde dehydrogenase (EC 1.2.1.21), encoded by WP_039140433.1 or WP_052273052.1 or WP_082037871.1.
- ATP + 2 Amino 4 hydroxy 6 hydroxymethyl 7 8 dihydropteridine -> AMP + H+ + 2 Amino 4 hydroxy 6 hydroxymethyl 7 8 dihydropteridine diphosphate in the cytosol. 2-amino-4-hydroxy-6-hydroxymethyldihydropteridine diphosphokinase, encoded by WP_039142794.1.
- 4-Aminobenzoate + 2 Amino 4 hydroxy 6 hydroxymethyl 7 8 dihydropteridine diphosphate -> Dihydropteroate + Diphosphate in the cytosol. Dihydropteroate synthase (EC 2.5.1.15), encoded by WP_039141374.1 or WP_039142794.1.
- 5,10-Methylenetetrahydrofolate + NADP+ <-> 5,10-Methenyltetrahydrofolate + NADPH in the cytosol. Methylenetetrahydrofolate dehydrogenase (NADP) (EC 1.5.1.5), encoded by WP_039142489.1.
- H2O + 5,10-Methenyltetrahydrofolate <-> 10-Formyltetrahydrofolate + H+ in the cytosol. Methenyltetrahydrofolate cyclohydrolase (EC 3.5.4.9), encoded by WP_039142489.1.
- H2O + 5,10-Methenyltetrahydrofolate -> 5-Formyltetrahydrofolate + H+ in the cytosol. Tetrahydrofolate aminomethyltransferase (EC 2.1.2.10), encoded by WP_039144571.1.
- 5-Formyltetrahydrofolate + H+ -> H2O + 5,10-Methenyltetrahydrofolate in the cytosol. Aminomethyltransferase (EC 2.1.2.10), encoded by WP_039136253.1 or WP_039138972.1.
- 5-Formyltetrahydrofolate + ATP -> ADP + 5,10-Methenyltetrahydrofolate + Phosphate in the cytosol. 5 formethyltetrahydrofolate cyclo ligase (EC 6.3.3.2), encoded by WP_039138972.1.
- 2 H+ + 5,10-Methylenetetrahydrofolate + NADPH -> 5-Methyltetrahydrofolate + NADP+ in the cytosol. 5 10 methylenetetrahydrofolatereductase  NADPH (EC 1.5.1.20), encoded by WP_039138633.1.

Genes: WP_072039009.1, WP_039142415.1, WP_039141374.1, WP_039142794.1, WP_039136253.1, WP_039138972.1, WP_039140433.1, WP_052273052.1, WP_082037871.1, WP_039142489.1, WP_039138633.1, WP_039144571.1